A KEGG organism pathway
Organism: Bosea sp. PAMC 26642 (Prokaryotes > Bacteria > Alphaproteobacteria > Allobosea)
Derived from the reference map by orthology, which does not show that the pathway is active here.

## Reaction sequence 1
1) Pyruvate => (S)-2-Acetolactate. (S)-2-Acetolactate + CO2 <=> 2 Pyruvate (R00226, EC 2.2.1.6). Catalysed by acetolactate synthase I/II/III large subunit: AXW83_08910, AXW83_15785, AXW83_10105, AXW83_17015, AXW83_06605, AXW83_25960, AXW83_25145; acetolactate synthase I/III small subunit: AXW83_10090.
2) (S)-2-Acetolactate <=> 3-Hydroxy-3-methyl-2-oxobutanoic acid (R05071, EC 1.1.1.86). Catalysed by ketol-acid reductoisomerase: AXW83_10070.
3) 3-Hydroxy-3-methyl-2-oxobutanoic acid <=> (R)-2,3-Dihydroxy-3-methylbutanoate. (R)-2,3-Dihydroxy-3-methylbutanoate + NADP+ <=> 3-Hydroxy-3-methyl-2-oxobutanoic acid + NADPH + H+ (R04440, EC 1.1.1.86). Catalysed by ketol-acid reductoisomerase: AXW83_10070.
  Alternative to steps 2-3: (S)-2-Acetolactate => (R)-2,3-Dihydroxy-3-methylbutanoate. (R)-2,3-Dihydroxy-3-methylbutanoate + NADP+ <=> (S)-2-Acetolactate + NADPH + H+ (R04439, EC 1.1.1.86). Catalysed by ketol-acid reductoisomerase: AXW83_10070.
4) (R)-2,3-Dihydroxy-3-methylbutanoate => 3-Methyl-2-oxobutanoic acid. (R)-2,3-Dihydroxy-3-methylbutanoate <=> 3-Methyl-2-oxobutanoic acid + H2O (R04441, EC 4.2.1.9). Catalysed by dihydroxy-acid dehydratase: AXW83_05410, AXW83_06180, AXW83_08390.
5) 3-Methyl-2-oxobutanoic acid => L-Valine. L-Valine + 2-Oxoglutarate <=> 3-Methyl-2-oxobutanoic acid + L-Glutamate (R01214, EC 2.6.1.42). Catalysed by branched-chain amino acid aminotransferase: AXW83_00885, AXW83_11505.
6) New starting compound: 2-Oxobutanoate => (S)-2-Aceto-2-hydroxybutanoate. Pyruvate + 2-Oxobutanoate <=> (S)-2-Aceto-2-hydroxybutanoate + CO2 (R08648, EC 2.2.1.6). Catalysed by acetolactate synthase I/II/III large subunit: AXW83_08910, AXW83_15785, AXW83_10105, AXW83_17015, AXW83_06605, AXW83_25960, AXW83_25145; acetolactate synthase I/III small subunit: AXW83_10090.
7) (S)-2-Aceto-2-hydroxybutanoate <=> (R)-3-Hydroxy-3-methyl-2-oxopentanoate (R05069, EC 1.1.1.86). Catalysed by ketol-acid reductoisomerase: AXW83_10070.
8) (R)-3-Hydroxy-3-methyl-2-oxopentanoate <=> (R)-2,3-Dihydroxy-3-methylpentanoate. (R)-2,3-Dihydroxy-3-methylpentanoate + NADP+ <=> (R)-3-Hydroxy-3-methyl-2-oxopentanoate + NADPH + H+ (R05068, EC 1.1.1.86). Catalysed by ketol-acid reductoisomerase: AXW83_10070.
9) (R)-2,3-Dihydroxy-3-methylpentanoate => (S)-3-Methyl-2-oxopentanoic acid. (R)-2,3-Dihydroxy-3-methylpentanoate <=> (S)-3-Methyl-2-oxopentanoic acid + H2O (R05070, EC 4.2.1.9). Catalysed by dihydroxy-acid dehydratase: AXW83_05410, AXW83_06180, AXW83_08390.
10) (S)-3-Methyl-2-oxopentanoic acid => L-Isoleucine. L-Isoleucine + 2-Oxoglutarate <=> (S)-3-Methyl-2-oxopentanoic acid + L-Glutamate (R02199, EC 2.6.1.42). Catalysed by branched-chain amino acid aminotransferase: AXW83_00885, AXW83_11505.

## Reaction sequence 2
1) 3-Methyl-2-oxobutanoic acid + Acetyl-CoA => alpha-Isopropylmalate. alpha-Isopropylmalate + CoA <=> Acetyl-CoA + 3-Methyl-2-oxobutanoic acid + H2O (R01213, EC 2.3.3.13). Catalysed by 2-isopropylmalate synthase: AXW83_02615, AXW83_09990.
2) alpha-Isopropylmalate <=> (2R,3S)-3-Isopropylmalate. alpha-Isopropylmalate <=> 2-Isopropylmaleate + H2O (R03968, EC 4.2.1.33). Catalysed by 3-isopropylmalate/(R)-2-methylmalate dehydratase large subunit: AXW83_11235; 3-isopropylmalate/(R)-2-methylmalate dehydratase small subunit: AXW83_11265. Then: (2R,3S)-3-Isopropylmalate <=> 2-Isopropylmaleate + H2O (R04001, EC 4.2.1.33). Catalysed by 3-isopropylmalate/(R)-2-methylmalate dehydratase large subunit: AXW83_11235; 3-isopropylmalate/(R)-2-methylmalate dehydratase small subunit: AXW83_11265.
3) (2R,3S)-3-Isopropylmalate => 4-Methyl-2-oxopentanoate. (2R,3S)-3-Isopropylmalate + NAD+ <=> (2S)-2-Isopropyl-3-oxosuccinate + NADH + H+ (R04426, EC 1.1.1.85). Catalysed by 3-isopropylmalate dehydrogenase: AXW83_04870, AXW83_11005. Then: 4-Methyl-2-oxopentanoate + CO2 <=> (2S)-2-Isopropyl-3-oxosuccinate (R01652). Non-enzymatic.

## Reaction sequence 3 (genes listed for only part of it)
1) Pyruvate => (R)-2-Methylmalate. Reaction R07399. No gene is listed for this step.
2) (R)-2-Methylmalate => 2-Methylmaleate. (R)-2-Methylmalate <=> 2-Methylmaleate + H2O (R03896, EC 4.2.1.35). Catalysed by 3-isopropylmalate/(R)-2-methylmalate dehydratase large subunit: AXW83_11235; 3-isopropylmalate/(R)-2-methylmalate dehydratase small subunit: AXW83_11265.
3) 2-Methylmaleate => D-erythro-3-Methylmalate. 2-Methylmaleate + H2O <=> D-erythro-3-Methylmalate (R03898, EC 4.2.1.35). Catalysed by 3-isopropylmalate/(R)-2-methylmalate dehydratase large subunit: AXW83_11235; 3-isopropylmalate/(R)-2-methylmalate dehydratase small subunit: AXW83_11265.
4) D-erythro-3-Methylmalate => 2-Oxobutanoate. 2-Oxobutanoate + CO2 + NADH + H+ <=> D-erythro-3-Methylmalate + NAD+ (R00994, EC 1.1.1.85). Catalysed by 3-isopropylmalate dehydrogenase: AXW83_04870, AXW83_11005.

## Further reactions
  L-Threonine => 2-Oxobutanoate. L-Threonine <=> 2-Oxobutanoate + Ammonia (R00996, EC 4.3.1.19). Catalysed by threonine dehydratase: AXW83_03675, AXW83_21160, AXW83_18675, AXW83_26165.
  L-Leucine <=> 4-Methyl-2-oxopentanoate. L-Leucine + 2-Oxoglutarate <=> 4-Methyl-2-oxopentanoate + L-Glutamate (R01090, EC 2.6.1.42). Catalysed by branched-chain amino acid aminotransferase: AXW83_00885, AXW83_11505.

This pathway is Valine, leucine and isoleucine biosynthesis - Bosea sp. PAMC 26642.
KEGG pathway bop00290
Class: Metabolism > Amino acid metabolism

## Modules complete in this genome
  Valine/isoleucine biosynthesis, pyruvate => valine / 2-oxobutanoate => isoleucine (M00019)
  Isoleucine biosynthesis, threonine => 2-oxobutanoate => isoleucine (M00570)
  Leucine biosynthesis, 2-oxoisovalerate => 2-oxoisocaproate (M00432)
